Organism: Kytococcus sedentarius DSM 20547, genome GCF_000023925.1 (Actinomycetota); 4 of 13 orthologous groups of one pathway present.

- CoaA, Pantothenate kinase (COG1072; EC 2.7.1.33): KSED_RS03545 (WP_041290844.1, 319 aa)
- CoaBC, Phosphopantothenoylcysteine synthetase (COG0452; EC 4.1.1.36;EC 6.3.2.5): KSED_RS06215 (WP_015779251.1, 417 aa)
- CoaD, Phosphopantetheine adenylyltransferase (COG0669; EC 2.7.7.3): KSED_RS05290 (WP_015779071.1, 157 aa)
- CoaE, Dephospho-CoA kinase (COG0237; EC 2.7.1.24): KSED_RS06345 (WP_015779276.1, 200 aa)
Not found in this genome: PanB (COG0413), PanE (COG1893), PanD (COG0853), GadA (COG0076), PanC (COG0414), aPPS (COG1701), PanK (COG5146), PoK (COG1829), CAB4 (COG1019)

Pathway or system: Pantothenate/CoA biosynthesis.
